# Pantothenate and CoA biosynthesis - Thalassoglobus polymorphus
KEGG pathway tpol00770
Organism: Thalassoglobus polymorphus (Prokaryotes > Bacteria > Planctomycetota > Thalassoglobus)
Projected from a reference pathway through KEGG orthologs, so not all of it need apply to this organism.
Class: Metabolism > Metabolism of cofactors and vitamins

[Coenzyme A biosynthesis, pantothenate => CoA (module M00120, complete in this genome)]
1) Pantothenate => D-4'-Phosphopantothenate. ATP + Pantothenate <=> ADP + D-4'-Phosphopantothenate (R03018, EC 2.7.1.33). Catalysed by type III pantothenate kinase: coaX (Mal48_25290).
2) D-4'-Phosphopantothenate => (R)-4'-Phosphopantothenoyl-L-cysteine. CTP + D-4'-Phosphopantothenate + L-Cysteine <=> CMP + Diphosphate + (R)-4'-Phosphopantothenoyl-L-cysteine (R04231, EC 6.3.2.5). Catalysed by phosphopantothenoylcysteine decarboxylase / phosphopantothenate---cysteine ligase: coaBC_2 (Mal48_43950).
3) (R)-4'-Phosphopantothenoyl-L-cysteine => Pantetheine 4'-phosphate. (R)-4'-Phosphopantothenoyl-L-cysteine <=> Pantetheine 4'-phosphate + CO2 (R03269, EC 4.1.1.36). Catalysed by phosphopantothenoylcysteine decarboxylase / phosphopantothenate---cysteine ligase: coaBC_2.
4) Pantetheine 4'-phosphate <=> Dephospho-CoA. ATP + Pantetheine 4'-phosphate <=> Diphosphate + Dephospho-CoA (R03035, EC 2.7.7.3). Catalysed by pantetheine-phosphate adenylyltransferase: coaD (Mal48_40020).
5) Dephospho-CoA => CoA. ATP + Dephospho-CoA <=> ADP + CoA (R00130, EC 2.7.1.24). Catalysed by dephospho-CoA kinase: coaE (Mal48_18810).

[Pantothenate biosynthesis, valine/L-aspartate => pantothenate (module M00119, partly present)]
1) L-Valine <=> 3-Methyl-2-oxobutanoic acid. L-Valine + 2-Oxoglutarate <=> 3-Methyl-2-oxobutanoic acid + L-Glutamate (R01214, EC 2.6.1.42). Catalysed by branched-chain amino acid aminotransferase: ilvE_1 (Mal48_00960), ilvE_2 (Mal48_49160).
2) 3-Methyl-2-oxobutanoic acid => 2-Dehydropantoate. 5,10-Methylenetetrahydrofolate + 3-Methyl-2-oxobutanoic acid + H2O <=> Tetrahydrofolate + 2-Dehydropantoate (R01226, EC 2.1.2.11). Catalysed by 3-methyl-2-oxobutanoate hydroxymethyltransferase: panB (Mal48_28460).
3) 2-Dehydropantoate <=> (R)-Pantoate. Reaction R02472. No gene is listed for this step.
4) New starting compound: L-Aspartate => beta-Alanine. L-Aspartate <=> beta-Alanine + CO2 (R00489, EC 4.1.1.11). Catalysed by aspartate 1-decarboxylase: panD (Mal48_33790); tyrosine decarboxylase / aspartate 1-decarboxylase: ddc_2 (Mal48_47350).
5) (R)-Pantoate + beta-Alanine => Pantothenate. ATP + (R)-Pantoate + beta-Alanine <=> AMP + Diphosphate + Pantothenate (R02473, EC 6.3.2.1). Catalysed by pantoate--beta-alanine ligase: panC (Mal48_05670).

[Further reactions]
* 3-Aminopropanal => beta-Alanine. 3-Aminopropanal + NAD+ + H2O <=> beta-Alanine + NADH + H+ (R00904, EC 1.2.1.3). Catalysed by aldehyde dehydrogenase (NAD+): betB (Mal48_13730).
* Pantetheine 4'-phosphate <=> Dephospho-CoA. Dephospho-CoA + H2O <=> Pantetheine 4'-phosphate + AMP (R03036, EC 3.6.1.9). Catalysed by nucleoside triphosphate diphosphatase: mazG (Mal48_21160).
* CoA + Apo-[acyl-carrier protein] => Acyl-carrier protein + Adenosine 3',5'-bisphosphate. CoA + Apo-[acyl-carrier protein] <=> Adenosine 3',5'-bisphosphate + Acyl-carrier protein (R01625, EC 2.7.8.7). Catalysed by holo-[acyl-carrier protein] synthase: acpS (Mal48_33230).
* Pyruvate => (S)-2-Acetolactate. (S)-2-Acetolactate + CO2 <=> 2 Pyruvate (R00226, EC 2.2.1.6). Catalysed by acetolactate synthase I/II/III large subunit: ilvB (Mal48_08190); acetolactate synthase I/III small subunit: ilvH (Mal48_33190).
* (S)-2-Acetolactate => (R)-2,3-Dihydroxy-3-methylbutanoate. (R)-2,3-Dihydroxy-3-methylbutanoate + NADP+ <=> (S)-2-Acetolactate + NADPH + H+ (R04439, EC 1.1.1.86). Catalysed by ketol-acid reductoisomerase: ilvC (Mal48_33200).
* (R)-2,3-Dihydroxy-3-methylbutanoate => 3-Methyl-2-oxobutanoic acid. (R)-2,3-Dihydroxy-3-methylbutanoate <=> 3-Methyl-2-oxobutanoic acid + H2O (R04441, EC 4.2.1.9). Catalysed by dihydroxy-acid dehydratase: ilvD (Mal48_09190).
* Pantetheine => Pantetheine 4'-phosphate. ATP + Pantetheine <=> ADP + Pantetheine 4'-phosphate (R02971, EC 2.7.1.33). Catalysed by type III pantothenate kinase: coaX.
* N-((R)-Pantothenoyl)-L-cysteine => (R)-4'-Phosphopantothenoyl-L-cysteine. ATP + N-((R)-Pantothenoyl)-L-cysteine <=> ADP + (R)-4'-Phosphopantothenoyl-L-cysteine (R04391, EC 2.7.1.33). Catalysed by type III pantothenate kinase: coaX.

[Modules complete in this genome]
* Valine/isoleucine biosynthesis, pyruvate => valine / 2-oxobutanoate => isoleucine (M00019)
* Coenzyme A biosynthesis, pantothenate => CoA (M00120)
